Organism: Allokutzneria albata. Proteins placed by automatic annotation (unreviewed entries).

Member: phosphatidylglycerol--prolipoprotein diacylglyceryl transferase (EC 2.5.1.145). Genes: lgt (SAMN04489726_1317, A0A1G9SQH7), lgt (SAMN04489726_3859, A0A1G9WXJ4)
  L-cysteinyl-[prolipoprotein] + a 1,2-diacyl-sn-glycero-3-phospho-(1'-sn-glycerol) = an S-1,2-diacyl-sn-glyceryl-L-cysteinyl-[prolipoprotein] + sn-glycerol 1-phosphate + H(+) [RHEA:56712]

Pathway: lipoprotein biosynthesis (diacylglyceryl transfer) (protein modification) in Allokutzneria albata.
